5-phospho-alpha-D-ribose 1-diphosphate biosynthesis in Streptomyces pluripotens

Class: Metabolic intermediate biosynthesis. Proteins placed by automatic annotation (unreviewed entries).

Sub-pathway: 5-phospho-alpha-D-ribose 1-diphosphate from D-ribose 5-phosphate (route I)
Step 1 of 1: ribose-phosphate diphosphokinase (EC 2.7.6.1). Genes: prs (LK07_20915, A0A221P1B4)
  D-ribose 5-phosphate + ATP = 5-phospho-alpha-D-ribose 1-diphosphate + AMP + H(+) [RHEA:15609]
